Galactose metabolism in Streptomyces pacificus

Class: Carbohydrate metabolism. Proteins placed by automatic annotation (unreviewed entries).

Member: UDP-glucose 4-epimerase (EC 5.1.3.2). Genes: galE (SCWH03_34800, A0A6A0AZ36), galE (SCWH03_43470, A0A6A0B2T8)
  UDP-alpha-D-glucose = UDP-alpha-D-galactose [RHEA:22168]
